UMP biosynthesis via de novo pathway in Streptomyces spongiae

Class: Pyrimidine metabolism. Proteins placed by automatic annotation (unreviewed entries).

Sub-pathway: (S)-dihydroorotate from bicarbonate
Step 1 of 3: carbamoyl-phosphate synthase (glutamine-hydrolyzing) (EC 6.3.5.5); glutaminase (EC 3.5.1.2). Genes: carA (FNH08_19190, A0A5N8XIB5)
  hydrogencarbonate + L-glutamine + 2 ATP + H2O = carbamoyl phosphate + L-glutamate + 2 ADP + phosphate + 2 H(+) [RHEA:18633]
  L-glutamine + H2O = L-glutamate + NH4(+) [RHEA:15889]
Step 1 of 3: carbamoyl-phosphate synthase (glutamine-hydrolyzing) (EC 6.3.5.5); carbamoyl-phosphate synthase (ammonia) (EC 6.3.4.16). Genes: carB (FNH08_19185, A0A5N8XIA8)
  hydrogencarbonate + L-glutamine + 2 ATP + H2O = carbamoyl phosphate + L-glutamate + 2 ADP + phosphate + 2 H(+) [RHEA:18633]
  hydrogencarbonate + NH4(+) + 2 ATP = carbamoyl phosphate + 2 ADP + phosphate + 2 H(+) [RHEA:18029]
Step 2 of 3: aspartate carbamoyltransferase (EC 2.1.3.2). Genes: pyrB (FNH08_19205, A0A5N8XKU8)
  carbamoyl phosphate + L-aspartate = N-carbamoyl-L-aspartate + phosphate + H(+) [RHEA:20013]
Step 3 of 3: dihydroorotase (EC 3.5.2.3). Genes: pyrC (FNH08_19200, A0A5N8XIY5)
  (S)-dihydroorotate + H2O = N-carbamoyl-L-aspartate + H(+) [RHEA:24296]

Sub-pathway: orotate from (S)-dihydroorotate (quinone route)
Step 1 of 1: dihydroorotate dehydrogenase (quinone) (EC 1.3.5.2). Genes: pyrD (FNH08_19180, A0A5N8XIB3)
  (S)-dihydroorotate + a quinone = orotate + a quinol [RHEA:30187]

Sub-pathway: UMP from orotate
Step 1 of 2: orotate phosphoribosyltransferase (EC 2.4.2.10). Genes: pyrE (FNH08_46005, A0A5N8XY88)
  orotidine 5'-phosphate + diphosphate = orotate + 5-phospho-alpha-D-ribose 1-diphosphate [RHEA:10380]
Step 2 of 2: orotidine-5'-phosphate decarboxylase (EC 4.1.1.23). Genes: pyrF (FNH08_19175, A0A5N8XID3)
  orotidine 5'-phosphate + H(+) = UMP + CO2 [RHEA:11596]
